L-serine biosynthesis in Thermomonas carbonis

Class: Amino-acid biosynthesis. Proteins placed by automatic annotation (unreviewed entries).

Sub-pathway: L-serine from 3-phospho-D-glycerate
Step 1 of 3: phosphoglycerate dehydrogenase (EC 1.1.1.95); 2-oxoglutarate reductase (EC 1.1.1.399). Genes: serA (H9L16_14495, A0A7G9SPR2)
  (2R)-3-phosphoglycerate + NAD(+) = 3-phosphooxypyruvate + NADH + H(+) [RHEA:12641]
  (R)-2-hydroxyglutarate + NAD(+) = 2-oxoglutarate + NADH + H(+) [RHEA:49612]
Step 2 of 3: phosphoserine transaminase (EC 2.6.1.52). Genes: serC (H9L16_11545, A0A7G9SN81)
  O-phospho-L-serine + 2-oxoglutarate = 3-phosphooxypyruvate + L-glutamate [RHEA:14329]
  4-(phosphooxy)-L-threonine + 2-oxoglutarate = (R)-3-hydroxy-2-oxo-4-phosphooxybutanoate + L-glutamate [RHEA:16573]
